UDP-alpha-D-glucuronate biosynthesis in Chryseobacterium piscicola

Class: Nucleotide-sugar biosynthesis. Proteins placed by automatic annotation (unreviewed entries).

Sub-pathway: UDP-alpha-D-glucuronate from UDP-alpha-D-glucose
Step 1 of 1: UDP-glucose 6-dehydrogenase (EC 1.1.1.22). Genes: B0A70_04245 (A0A1N7KF56)
  UDP-alpha-D-glucose + 2 NAD(+) + H2O = UDP-alpha-D-glucuronate + 2 NADH + 3 H(+) [RHEA:23596]
